A KEGG organism pathway
Organism: Pseudogulbenkiania sp. NH8B (Prokaryotes > Bacteria > Betaproteobacteria > Pseudogulbenkiania)
The steps and any description are KEGG's general ones. This genome's genes are matched to them by orthology.

## Reactions
- L-Aspartate => 4-Phospho-L-aspartate. ATP + L-Aspartate <=> ADP + 4-Phospho-L-aspartate (R00480, EC 2.7.2.4). Catalysed by aspartate kinase: NH8B_3369.
- Sulfate => Adenylyl sulfate. ATP + Sulfate <=> Diphosphate + Adenylyl sulfate (R00529, EC 2.7.7.4). Catalysed by sulfate adenylyltransferase subunit 1: NH8B_2823; sulfate adenylyltransferase subunit 2: NH8B_2824.
- Pyruvate + L-Aspartate 4-semialdehyde => (2S,4S)-4-Hydroxy-2,3,4,5-tetrahydrodipicolinate. L-Aspartate 4-semialdehyde + Pyruvate <=> (2S,4S)-4-Hydroxy-2,3,4,5-tetrahydrodipicolinate + H2O (R10147, EC 4.3.3.7). Catalysed by 4-hydroxy-tetrahydrodipicolinate synthase: NH8B_2474, NH8B_0812.
- (2S,4S)-4-Hydroxy-2,3,4,5-tetrahydrodipicolinate => 2,3,4,5-Tetrahydrodipicolinate. 2,3,4,5-Tetrahydrodipicolinate + NAD+ + H2O <=> (2S,4S)-4-Hydroxy-2,3,4,5-tetrahydrodipicolinate + NADH + H+ (R04198, EC 1.17.1.8). Catalysed by 4-hydroxy-tetrahydrodipicolinate reductase: NH8B_2928.
- (2S,4S)-4-Hydroxy-2,3,4,5-tetrahydrodipicolinate => 2,3,4,5-Tetrahydrodipicolinate. 2,3,4,5-Tetrahydrodipicolinate + NADP+ + H2O <=> (2S,4S)-4-Hydroxy-2,3,4,5-tetrahydrodipicolinate + NADPH + H+ (R04199, EC 1.17.1.8). Catalysed by 4-hydroxy-tetrahydrodipicolinate reductase: NH8B_2928.

## Other genes on the map
- NH8B_1494: aspartate-semialdehyde dehydrogenase [K00133; EC 1.2.1.11]
- NH8B_1495: aspartate-semialdehyde dehydrogenase [K00133; EC 1.2.1.11]

The pathway described above: Monobactam biosynthesis - Pseudogulbenkiania sp. NH8B
KEGG pathway pse00261
Class: Metabolism > Biosynthesis of other secondary metabolites
